Ribosome - Plectropomus leopardus (leopard coralgrouper)
KEGG pathway plep03010
Organism: Plectropomus leopardus (leopard coralgrouper) (Eukaryotes > Animals > Fishes > other Teleostei)
The steps and any description are KEGG's general ones. This genome's genes are matched to them by orthology.
Class: Genetic Information Processing > Translation

## Genes
- 121938616: large subunit 28S/25S ribosomal RNA [K01982]
- 121939383: 5.8S ribosomal RNA [K01986]
- mrpl1 (121944205): large subunit ribosomal protein L1 [K02863]
- mrpl10 (121959009): large subunit ribosomal protein L10 [K02864]
- rpl10a (121947513): large subunit ribosomal protein L10Ae [K02865]
- 121966504: large subunit ribosomal protein L10Ae [K02865]
- rpl10 (121947305): large subunit ribosomal protein L10e [K02866]
- mrpl11 (121947977): large subunit ribosomal protein L11 [K02867]
- rpl11 (121958151): large subunit ribosomal protein L11e [K02868]
- rpl12 (121937982): large subunit ribosomal protein L12e [K02870]
- mrpl13 (121945804): large subunit ribosomal protein L13 [K02871]
- rpl13a (121953418): large subunit ribosomal protein L13Ae [K02872]
- rpl13 (121945130): large subunit ribosomal protein L13e [K02873]
- mrpl14 (121954853): large subunit ribosomal protein L14 [K02874]
- rpl14 (121958053): large subunit ribosomal protein L14e [K02875]
- mrpl15 (121960757): large subunit ribosomal protein L15 [K02876]
- rpl15 (121957928): large subunit ribosomal protein L15e [K02877]
- mrpl16 (121944453): large subunit ribosomal protein L16 [K02878]
- mrpl17 (121946077): large subunit ribosomal protein L17 [K02879]
- rpl17 (121959957): large subunit ribosomal protein L17e [K02880]
- mrpl18 (121948045): large subunit ribosomal protein L18 [K02881]
- rpl18a (121961332): large subunit ribosomal protein L18Ae [K02882]
- rpl18 (121945427): large subunit ribosomal protein L18e [K02883]
- mrpl19 (121955741): large subunit ribosomal protein L19 [K02884]
- rpl19 (121957270): large subunit ribosomal protein L19e [K02885]
- 121958722: large subunit ribosomal protein L19e [K02885]
- mrpl2 (121954238): large subunit ribosomal protein L2 [K02886]
- mrpl20 (121956477): large subunit ribosomal protein L20 [K02887]
- mrpl21 (121964876): large subunit ribosomal protein L21 [K02888]
- rpl21 (121960671): large subunit ribosomal protein L21e [K02889]
- 121963794: large subunit ribosomal protein L21e [K02889]
- mrpl22 (121952828): large subunit ribosomal protein L22 [K02890]
- 121947334: large subunit ribosomal protein L22e [K02891]
- rpl22 (121959939): large subunit ribosomal protein L22e [K02891]
- rpl22l1 (121960653): large subunit ribosomal protein L22e [K02891]
- mrpl23 (121949692): large subunit ribosomal protein L23 [K02892]
- rpl23a (121952451): large subunit ribosomal protein L23Ae [K02893]
- rpl23 (121956639): large subunit ribosomal protein L23e [K02894]
- mrpl24 (121957988): large subunit ribosomal protein L24 [K02895]
- rpl24 (121949011): large subunit ribosomal protein L24e [K02896]
- rsl24d1 (121950349): large subunit ribosomal protein L24e [K02896]
- rpl26 (121948256): large subunit ribosomal protein L26e [K02898]
- mrpl27 (121959125): large subunit ribosomal protein L27 [K02899]
- rpl27a (121950128): large subunit ribosomal protein L27Ae [K02900]
- rpl27 (121957208): large subunit ribosomal protein L27e [K02901]
- mrpl28 (121943331): large subunit ribosomal protein L28 [K02902]
- rpl28 (121959854): large subunit ribosomal protein L28e [K02903]
- mrpl3 (121957829): large subunit ribosomal protein L3 [K02906]
- mrpl30 (121949021): large subunit ribosomal protein L30 [K02907]
- rpl30 (121957733): large subunit ribosomal protein L30e [K02908]
- rpl31 (121962803): large subunit ribosomal protein L31e [K02910]
- mrpl32 (121946060): large subunit ribosomal protein L32 [K02911]
- rpl32 (121946710): large subunit ribosomal protein L32e [K02912]
- mrpl34 (121951865): large subunit ribosomal protein L34 [K02914]
- rpl34 (121962016): large subunit ribosomal protein L34e [K02915]
- mrpl35 (121953965): large subunit ribosomal protein L35 [K02916]
- rpl35a (121938845): large subunit ribosomal protein L35Ae [K02917]
- rpl35 (121945073): large subunit ribosomal protein L35e [K02918]
- mrpl36 (121957712): large subunit ribosomal protein L36 [K02919]
- rpl36 (121965367): large subunit ribosomal protein L36e [K02920]
- rpl37a (121951718): large subunit ribosomal protein L37Ae [K02921]
- rpl37 (121959414): large subunit ribosomal protein L37e [K02922]
- 121956737: large subunit ribosomal protein L3e [K02925]
- rpl3 (121956951): large subunit ribosomal protein L3e [K02925]
- mrpl4 (121964366): large subunit ribosomal protein L4 [K02926]
- 121951468: ubiquitin-like [K02927]
- 121962389: ubiquitin-60S ribosomal protein L40 [K02927]
- rpl36a (121948560): large subunit ribosomal protein L44e [K02929]
- rpl4 (121950009): large subunit ribosomal protein L4e [K02930]
- rpl6 (121943970): large subunit ribosomal protein L6e [K02934]
- mrpl12 (121956436): large subunit ribosomal protein L7/L12 [K02935]
- rpl7a (121960071): 60S ribosomal protein L7a [K02936]
- rpl7 (121960775): large subunit ribosomal protein L7e [K02937]
- rpl8 (121949373): large subunit ribosomal protein L8e [K02938]
- mrpl9 (121958072): large subunit ribosomal protein L9 [K02939]
- 121966508: large subunit ribosomal protein L9 [K02939]
- rpl9 (121942214): large subunit ribosomal protein L9e [K02940]
- rplp0 (121954282): large subunit ribosomal protein LP0 [K02941]
- rplp1 (121957596): large subunit ribosomal protein LP1 [K02942]
- rplp2b (121943050): large subunit ribosomal protein LP2 [K02943]
- rplp2a (121959394): large subunit ribosomal protein LP2 [K02943]
- mrps10 (121955723): small subunit ribosomal protein S10 [K02946]
- rps10 (121959513): small subunit ribosomal protein S10e [K02947]
- 121965049: small subunit ribosomal protein S10e [K02947]
- mrps11 (121941295): small subunit ribosomal protein S11 [K02948]
- rps11 (121956674): small subunit ribosomal protein S11e [K02949]
- mrps12 (121946283): LOW QUALITY PROTEIN: 28S ribosomal protein S12, mitochondrial-like [K02950]
- rps12 (121955982): small subunit ribosomal protein S12e [K02951]
- rps13 (121949936): small subunit ribosomal protein S13e [K02953]
- mrps14 (121951059): small subunit ribosomal protein S14 [K02954]
- rps14 (121952126): small subunit ribosomal protein S14e [K02955]
- 121966708: small subunit ribosomal protein S14e [K02955]
- mrps15 (121945866): small subunit ribosomal protein S15 [K02956]
- rps15a (121942547): small subunit ribosomal protein S15Ae [K02957]
- 121963947: small subunit ribosomal protein S15Ae [K02957]
- rps15 (121951431): small subunit ribosomal protein S15e [K02958]
- mrps16 (121951242): small subunit ribosomal protein S16 [K02959]
- rps16 (121961367): small subunit ribosomal protein S16e [K02960]
- mrps17 (121952877): small subunit ribosomal protein S17 [K02961]
- rps17 (121946696): small subunit ribosomal protein S17e [K02962]
- mrps18a (121955447): small subunit ribosomal protein S18 [K02963]
- mrps18c (121960235): small subunit ribosomal protein S18 [K02963]
- 121964703: small subunit ribosomal protein S18 [K02963]
- rps18 (121957916): small subunit ribosomal protein S18e [K02964]
- rps19 (121946022): small subunit ribosomal protein S19e [K02966]
- 121957562: small subunit ribosomal protein S19e [K02966]
- mrps2 (121959847): small subunit ribosomal protein S2 [K02967]
- rps20 (121960643): small subunit ribosomal protein S20e [K02969]
- mrps21 (121957762): small subunit ribosomal protein S21 [K02970]
- rps21 (121947238): small subunit ribosomal protein S21e [K02971]
- rps23 (121950964): small subunit ribosomal protein S23e [K02973]
- 121965175: small subunit ribosomal protein S23e [K02973]
- rps24 (121954865): small subunit ribosomal protein S24e [K02974]
- 121955405: small subunit ribosomal protein S26e [K02976]
- 121940452: ubiquitin-40S ribosomal protein S27a-like [K02977]
- rps27a (121954444): ubiquitin-40S ribosomal protein S27a [K02977]
- 121937793: small subunit ribosomal protein S27e [K02978]
- rps27.2 (121946203): small subunit ribosomal protein S27e [K02978]
- rps27l (121949745): small subunit ribosomal protein S27e [K02978]
- rps27.1 (121957691): small subunit ribosomal protein S27e [K02978]
- rps2 (121956792): small subunit ribosomal protein S2e [K02981]
- faua (121955413): FAU ubiquitin like and ribosomal protein S30 fusion a [K02983]
- rps3a (121942629): small subunit ribosomal protein S3Ae [K02984]
- rps3 (121965663): small subunit ribosomal protein S3e [K02985]
- rps4x (121962228): small subunit ribosomal protein S4e [K02987]
- mrps5 (121954836): small subunit ribosomal protein S5 [K02988]
- rps5 (121957693): small subunit ribosomal protein S5e [K02989]
- mrps6 (121954356): small subunit ribosomal protein S6 [K02990]
- rps6 (121942325): small subunit ribosomal protein S6e [K02991]
- mrps7 (121956561): small subunit ribosomal protein S7 [K02992]
- rps7 (121955876): small subunit ribosomal protein S7e [K02993]
- rps8a (121951752): small subunit ribosomal protein S8e [K02995]
- mrps9 (121963011): small subunit ribosomal protein S9 [K02996]
- rps9 (121945635): small subunit ribosomal protein S9e [K02997]
- rack1 (121948049): guanine nucleotide-binding protein subunit beta-2-like 1 protein [K14753]
- mrpl58 (121959139): peptidyl-tRNA hydrolase ICT1 (large subunit ribosomal protein L58) [K15033; EC 3.1.1.29]
- mrps18b (121957493): small subunit ribosomal protein S18b, mitochondrial [K16174]
- mrps22 (121943043): small subunit ribosomal protein S22 [K17401]
- mrps23 (121943322): small subunit ribosomal protein S23 [K17402]
- mrps24 (121937774): small subunit ribosomal protein S24 [K17403]
- mrps25 (121946804): small subunit ribosomal protein S25 [K17404]
- 121965098: small subunit ribosomal protein S25 [K17404]
- mrps26 (121953298): small subunit ribosomal protein S26 [K17405]
- mrps27 (121943990): small subunit ribosomal protein S27 [K17406]
- mrps28 (121964641): small subunit ribosomal protein S28 [K17407]
- dap3 (121946299): small subunit ribosomal protein S29 [K17408]
- mrps30 (121944405): small subunit ribosomal protein S30 [K17409]
- mrps31 (121952135): small subunit ribosomal protein S31 [K17410]
- mrps33 (121961595): small subunit ribosomal protein S33 [K17411]
- mrps34 (121956633): small subunit ribosomal protein S34 [K17412]
- mrps35 (121950265): small subunit ribosomal protein S35 [K17413]
- kgd4 (121944082): small subunit ribosomal protein S36 [K17414]
- mrpl37 (121951572): large subunit ribosomal protein L37 [K17418]
- mrpl38 (121958907): large subunit ribosomal protein L38 [K17419]
- mrpl39 (121962670): large subunit ribosomal protein L39 [K17420]
- mrpl41 (121944651): large subunit ribosomal protein L41 [K17422]
- mrpl42 (121965575): large subunit ribosomal protein L42 [K17423]
- mrpl43 (121958560): large subunit ribosomal protein L43 [K17424]
- mrpl44 (121943308): large subunit ribosomal protein L44 [K17425; EC 3.1.26.-]
- mrpl46 (121945333): large subunit ribosomal protein L46 [K17427]
- mrpl47 (121941113): large subunit ribosomal protein L47 [K17428]
- mrpl48 (121962279): large subunit ribosomal protein L48 [K17429]
- mrpl49 (121947252): large subunit ribosomal protein L49 [K17430]
- mrpl51 (121945308): large subunit ribosomal protein L51 [K17432]
- mrpl52 (121962459): large subunit ribosomal protein L52 [K17433]
- mrpl54 (121941100): large subunit ribosomal protein L54 [K17435]
- ptcd3 (121947813): pentatricopeptide repeat domain-containing protein 3 (small subunit ribosomal protein S39) [K17659]
